Organism: Ovis aries

Receptors in cell-cell communication lists:
1. CD177: listed by ConnectomeDB2025; inferred from the human pair; PMID 17580308
2. ENSOARG00020036573: listed by ConnectomeDB2025; inferred from the human pair; PMID 9551996
3. ITGAV: listed by ConnectomeDB2025; inferred from the human pair; PMID 7542249
4. ITGB3: listed by ConnectomeDB2025; inferred from the human pair; PMID 7542249
5. [this ligand]: listed by ConnectomeDB2025; inferred from the human pair; PMID 8702505

Ligand: PECAM1